Pathway: Shigellosis - Xenorhabdus budapestensis
KEGG pathway xbu05131
Organism: Xenorhabdus budapestensis (Prokaryotes > Bacteria > Enterobacteria > Xenorhabdus)
Genes are placed on KEGG's reference pathway by orthology. The organism may not use every step.
Class: Human Diseases > Infectious disease: bacterial

[Genes]
- HGO23_11690: FliC/FljB family flagellin [K02406]
- HGO23_10450: type 1 fimbrial protein [K07345]
- HGO23_10465: type 1 fimbrial protein [K07345]
